Organism: Shouchella lehensis G1. Proteins placed by automatic annotation (unreviewed entries).

Member: N-acetylmuramic acid 6-phosphate etherase (EC 4.2.1.126). Genes: murQ (BleG1_0191, A0A060LYB3)
  N-acetyl-D-muramate 6-phosphate + H2O = N-acetyl-D-glucosamine 6-phosphate + (R)-lactate [RHEA:26410]

Pathway: N-acetylmuramate degradation (amino-sugar metabolism) in Shouchella lehensis G1.
